Spermidine biosynthesis in Saccharothrix saharensis

Class: Amine and polyamine biosynthesis. Proteins placed by automatic annotation (unreviewed entries).

Sub-pathway: spermidine from putrescine
Step 1 of 1: spermidine synthase (EC 2.5.1.16). Genes: speE (FHX81_6129, A0A543JLL6)
  S-adenosyl 3-(methylsulfanyl)propylamine + putrescine = S-methyl-5'-thioadenosine + spermidine + H(+) [RHEA:12721]
